Gut microbiome atlas model msp_0406: Amino sugar and nucleotide sugar metabolism
Organism: unclassified Veillonellaceae (metagenomic species pangenome msp_0406)
13 reactions.
The model file names no subsystems; reactions are grouped by the subsystem or pathway that their identifiers have in BiGG, VMH, KEGG or MetaCyc, so a group may be only a fragment of its pathway.

- H2O + Chitobiose → 2 N-Acetyl-D-glucosamine in the cytosol. Hexosaminidase (EC 3.2.1.52), no gene assigned.
- ATP + GLUM → ADP + D-Glucosamine phosphate in the cytosol. ATP:D-glucosamine phosphotransferase (EC 2.7.1.1, 2.7.1.8), no gene assigned.
- D-Glucosamine1-phosphate ⇌ D-Glucosamine phosphate in the cytosol. D-Glucosamine 1-phosphate 1,6-phosphomutase (EC 5.4.2.10, 5.4.2.2), no gene assigned.
- Acetyl-CoA + D-Glucosamine1-phosphate → CoA + H+ + N-Acetyl-D-glucosamine1-phosphate in the cytosol. Acetyl-CoA:D-glucosamine-1-phosphate N-acetyltransferase (EC 2.3.1.157, 2.3.1.4), no gene assigned.
- UTP + N-Acetyl-D-glucosamine1-phosphate ⇌ PPi + UDP-N-acetylglucosamine in the cytosol. UTP:N-acetyl-alpha-D-glucosamine-1-phosphate uridylyltransferase (EC 2.7.7.23), no gene assigned.
- UDP-N-acetylglucosamine ⇌ UDP-N-acetyl-D-mannosamine in the cytosol. UDP-N-acetyl-D-glucosamine 2-epimerase (EC 5.1.3.14), no gene assigned.
- H2O + UDP-N-acetyl-D-mannosamine → UDP + N-Acetyl-D-mannosamine in the cytosol. rxn01953 (EC 3.1.4.-, 5.1.3.14), no gene assigned.
- UDP-N-acetylglucosamine + Phosphoenolpyruvate ⇌ Phosphate + H+ + UDP-N-acetylglucosamine enolpyruvate in the cytosol. Phosphoenolpyruvate:UDP-N-acetyl-D-glucosamine (EC 2.5.1.7), no gene assigned.
- NADH + H+ + UDP-N-acetylglucosamine enolpyruvate → NAD + UDP-MurNAc in the cytosol. UDP-N-acetylmuramate:NADP+ oxidoreductase (EC 1.1.1.158), no gene assigned.
- NADPH + H+ + UDP-N-acetylglucosamine enolpyruvate → NADP + UDP-MurNAc in the cytosol. UDP-N-acetylmuramate:NADP+ oxidoreductase (EC 1.1.1.158), no gene assigned.
- N-Acetylmuramate + Protein N-pros-phosphohistidine ⇌ Protein histidine + MurNAc 6-phosphate in the cytosol. Protein-N(pai)-phosphohistidine:sugar N(pai)-phosphotransferase (EC 2.7.1.69), no gene assigned.
- H2O + MurNAc 6-phosphate → D-Lactate + N-Acetyl-D-glucosamine 6-phosphate in the cytosol. N-acetylmuramate 6-phosphate hydrolase (EC 4.2.1.126), no gene assigned.
- H2O + N-Acetyl-D-glucosamine 6-phosphate → Acetate + D-Glucosamine phosphate in the cytosol. N-Acetyl-D-glucosamine-6-phosphate amidohydrolase (EC 3.5.1.25), no gene assigned.